NAD(+) biosynthesis in Solobacterium moorei F0204

Class: Cofactor biosynthesis. Proteins placed by automatic annotation (unreviewed entries).

Sub-pathway: nicotinate D-ribonucleotide from nicotinate
Step 1 of 1: nicotinate phosphoribosyltransferase (EC 6.3.4.21). Genes: pncB (HMPREF9430_00726, E7MMF9)
  5-phospho-alpha-D-ribose 1-diphosphate + nicotinate + ATP + H2O = nicotinate beta-D-ribonucleotide + ADP + phosphate + diphosphate [RHEA:36163]

Sub-pathway: deamido-NAD(+) from nicotinate D-ribonucleotide
Step 1 of 1: nicotinate-nucleotide adenylyltransferase (EC 2.7.7.18). Genes: HMPREF9430_00725 (E7MMF8)
  nicotinate beta-D-ribonucleotide + ATP + H(+) = deamido-NAD(+) + diphosphate [RHEA:22860]

Sub-pathway: NAD(+) from deamido-NAD(+) (L-Gln route)
Step 1 of 1: NAD(+) synthase (glutamine-hydrolyzing) (EC 6.3.5.1). Genes: nadE (HMPREF9430_00724, E7MMF7)
  deamido-NAD(+) + L-glutamine + ATP + H2O = L-glutamate + AMP + diphosphate + NAD(+) + H(+) [RHEA:24384]
